FAD biosynthesis in Auraticoccus monumenti

Class: Cofactor biosynthesis. Proteins placed by automatic annotation (unreviewed entries).

Sub-pathway: FAD from FMN
Step 1 of 1: FAD synthase (EC 2.7.7.2); riboflavin kinase (EC 2.7.1.26). Genes: SAMN04489747_3519 (A0A1G7DA23)
  FMN + ATP + H(+) = FAD + diphosphate [RHEA:17237]
  riboflavin + ATP = FMN + ADP + H(+) [RHEA:14357]
